Organism: Haloarcula pellucida. Proteins placed by automatic annotation (unreviewed entries).

Member: tRNA-guanine(15) transglycosylase (EC 2.4.2.48). Genes: tgtA (GCM10009030_16630, A0A830GLQ4)
  guanosine(15) in tRNA + 7-cyano-7-carbaguanine = 7-cyano-7-carbaguanosine(15) in tRNA + guanine [RHEA:43164]
Other members. Genes: GCM10009030_16700 (A0A830GKY8)

Pathway: archaeosine-tRNA biosynthesis (trna modification) in Haloarcula pellucida.
